# Lysine biosynthesis - Faecalibacterium duncaniae A2165
KEGG pathway fpra00300
Organism: Faecalibacterium duncaniae A2165 (Prokaryotes > Bacteria > Clostridia > Faecalibacterium)
Projected from a reference pathway through KEGG orthologs, so not all of it need apply to this organism.
Class: Metabolism > Amino acid metabolism

[Lysine biosynthesis, DAP aminotransferase pathway, aspartate => lysine (module M00527, complete in this genome)]
1. L-Aspartate => 4-Phospho-L-aspartate. ATP + L-Aspartate <=> ADP + 4-Phospho-L-aspartate (R00480, EC 2.7.2.4). Catalysed by aspartate kinase: CG447_02560.
2. 4-Phospho-L-aspartate => L-Aspartate 4-semialdehyde. L-Aspartate 4-semialdehyde + Orthophosphate + NADP+ <=> 4-Phospho-L-aspartate + NADPH + H+ (R02291, EC 1.2.1.11). Catalysed by aspartate-semialdehyde dehydrogenase: asd (CG447_01310).
3. L-Aspartate 4-semialdehyde => (2S,4S)-4-Hydroxy-2,3,4,5-tetrahydrodipicolinate. L-Aspartate 4-semialdehyde + Pyruvate <=> (2S,4S)-4-Hydroxy-2,3,4,5-tetrahydrodipicolinate + H2O (R10147, EC 4.3.3.7). Catalysed by 4-hydroxy-tetrahydrodipicolinate synthase: CG447_01315.
4. (2S,4S)-4-Hydroxy-2,3,4,5-tetrahydrodipicolinate => 2,3,4,5-Tetrahydrodipicolinate. 2,3,4,5-Tetrahydrodipicolinate + NAD+ + H2O <=> (2S,4S)-4-Hydroxy-2,3,4,5-tetrahydrodipicolinate + NADH + H+ (R04198, EC 1.17.1.8). Catalysed by 4-hydroxy-tetrahydrodipicolinate reductase: CG447_01320. Alternatively: 2,3,4,5-Tetrahydrodipicolinate + NADP+ + H2O <=> (2S,4S)-4-Hydroxy-2,3,4,5-tetrahydrodipicolinate + NADPH + H+ (R04199, EC 1.17.1.8). Catalysed by 4-hydroxy-tetrahydrodipicolinate reductase: CG447_01320.
5. 2,3,4,5-Tetrahydrodipicolinate <=> LL-2,6-Diaminoheptanedioate. LL-2,6-Diaminoheptanedioate + 2-Oxoglutarate <=> 2,3,4,5-Tetrahydrodipicolinate + L-Glutamate + H2O (R07613, EC 2.6.1.83). Catalysed by LL-diaminopimelate aminotransferase: CG447_03590.
6. LL-2,6-Diaminoheptanedioate <=> meso-2,6-Diaminoheptanedioate (R02735, EC 5.1.1.7). Catalysed by diaminopimelate epimerase: CG447_03585.
7. meso-2,6-Diaminoheptanedioate => L-Lysine. meso-2,6-Diaminoheptanedioate <=> L-Lysine + CO2 (R00451, EC 4.1.1.20). Catalysed by diaminopimelate decarboxylase: CG447_02690.

[Lysine biosynthesis, succinyl-DAP pathway, aspartate => lysine (module M00016, partly present)]
1. L-Aspartate => 4-Phospho-L-aspartate. Reaction R00480 (CG447_02560), as in step 1 of module M00527.
2. 4-Phospho-L-aspartate => L-Aspartate 4-semialdehyde. Reaction R02291 (asd), as in step 2 of module M00527.
3. L-Aspartate 4-semialdehyde => (2S,4S)-4-Hydroxy-2,3,4,5-tetrahydrodipicolinate. Reaction R10147 (CG447_01315), as in step 3 of module M00527.
4. (2S,4S)-4-Hydroxy-2,3,4,5-tetrahydrodipicolinate => 2,3,4,5-Tetrahydrodipicolinate. Reaction R04198 (CG447_01320), as in step 4 of module M00527. Alternatively: Reaction R04199 (CG447_01320), as in step 4 of module M00527.
5. 2,3,4,5-Tetrahydrodipicolinate => N-Succinyl-2-L-amino-6-oxoheptanedioate. Reaction R04365. No gene is listed for this step.
6. N-Succinyl-2-L-amino-6-oxoheptanedioate <=> N-Succinyl-LL-2,6-diaminoheptanedioate. N-Succinyl-LL-2,6-diaminoheptanedioate + 2-Oxoglutarate <=> N-Succinyl-2-L-amino-6-oxoheptanedioate + L-Glutamate (R04475, EC 2.6.1.17). Catalysed by acetylornithine/N-succinyldiaminopimelate aminotransferase: CG447_08600.
7. N-Succinyl-LL-2,6-diaminoheptanedioate => LL-2,6-Diaminoheptanedioate. N-Succinyl-LL-2,6-diaminoheptanedioate + H2O <=> Succinate + LL-2,6-Diaminoheptanedioate (R02734, EC 3.5.1.18). Catalysed by succinyl-diaminopimelate desuccinylase: CG447_08065.
8. LL-2,6-Diaminoheptanedioate <=> meso-2,6-Diaminoheptanedioate. Reaction R02735 (CG447_03585), as in step 6 of module M00527.
9. meso-2,6-Diaminoheptanedioate => L-Lysine. Reaction R00451 (CG447_02690), as in step 7 of module M00527.

[Further reactions]
  meso-2,6-Diaminoheptanedioate => UDP-N-acetylmuramoyl-L-alanyl-gamma-D-glutamyl-meso-2,6-diaminopimelate. ATP + UDP-N-acetylmuramoyl-L-alanyl-D-glutamate + meso-2,6-Diaminoheptanedioate <=> ADP + Orthophosphate + UDP-N-acetylmuramoyl-L-alanyl-gamma-D-glutamyl-meso-2,6-diaminopimelate (R02788, EC 6.3.2.13). Catalysed by UDP-N-acetylmuramoyl-L-alanyl-D-glutamate--2,6-diaminopimelate ligase: CG447_07370.
  UDP-N-acetylmuramoyl-L-alanyl-gamma-D-glutamyl-meso-2,6-diaminopimelate => UDP-N-acetylmuramoyl-L-alanyl-D-glutamyl-6-carboxy-L-lysyl-D-alanyl-D-alanine. ATP + UDP-N-acetylmuramoyl-L-alanyl-gamma-D-glutamyl-meso-2,6-diaminopimelate + D-Alanyl-D-alanine <=> ADP + Orthophosphate + UDP-N-acetylmuramoyl-L-alanyl-D-glutamyl-6-carboxy-L-lysyl-D-alanyl-D-alanine (R04617, EC 6.3.2.10). Catalysed by UDP-N-acetylmuramoyl-tripeptide--D-alanyl-D-alanine ligase: CG447_07395.
  L-Homoserine <=> L-Aspartate 4-semialdehyde. L-Homoserine + NAD+ <=> L-Aspartate 4-semialdehyde + NADH + H+ (R01773, EC 1.1.1.3). Catalysed by homoserine dehydrogenase: CG447_02570.
  L-Homoserine <=> L-Aspartate 4-semialdehyde. L-Homoserine + NADP+ <=> L-Aspartate 4-semialdehyde + NADPH + H+ (R01775, EC 1.1.1.3). Catalysed by homoserine dehydrogenase: CG447_02570.

[Modules complete in this genome]
  Lysine biosynthesis, DAP aminotransferase pathway, aspartate => lysine (M00527)
